One subsystem of EMBL GEMs Mycoplasma pirum ATCC 25960, a genome-scale metabolic model of Mycoplasma pirum ATCC 25960: 56 reactions and 18 genes.
The model file names no subsystems; reactions are grouped by the subsystem or pathway that their identifiers have in BiGG, VMH, KEGG or MetaCyc, so a group may be only a fragment of its pathway.

1. Adenylate kinase, EC 2.7.4.3
   AMP + ATP <=> 2 ADP  (cytosol)
   Genes: WP_036448945.1

2. Adentylate kinase (GTP), EC 2.7.4.4
   AMP + GTP <=> ADP + GDP  (cytosol)

3. CMP nucleosidase, EC 3.2.2.10
   CMP + H2O => Cytosine + Alpha-D-Ribose 5-phosphate  (cytosol)

4. Cytidine deaminase, EC 3.5.4.5
   Cytidine + H+ + H2O => Ammonium + Uridine  (cytosol)
   Genes: WP_027124163.1

5. Pyrimidine-nucleoside phosphorylase (uracil), EC 2.4.2.3
   Phosphate + Uridine <=> Alpha-D-Ribose 1-phosphate + Uracil  (cytosol)
   Genes: WP_027124164.1

6. Purine-nucleoside phosphorylase (Adenosine), EC 2.4.2.1
   Adenosine + Phosphate <=> Adenine + Alpha-D-Ribose 1-phosphate  (cytosol)
   Genes: WP_027124166.1

7. Adenine phosphoribosyltransferase, EC 2.4.2.8
   Adenine + 5-Phospho-alpha-D-ribose 1-diphosphate => AMP + Diphosphate  (cytosol)
   Genes: WP_081794306.1

8. Purine-nucleoside phosphorylase (Deoxyadenosine), EC 2.4.2.1
   Deoxyadenosine + Phosphate <=> 2-Deoxy-D-ribose 1-phosphate + Adenine  (cytosol)
   Genes: WP_027124166.1

9. Deoxyuridine phosphorylase, EC 2.4.2.4
   Deoxyuridine + Phosphate <=> 2-Deoxy-D-ribose 1-phosphate + Uracil  (cytosol)
   Genes: WP_027124164.1 or WP_027124166.1

10. Purine-nucleoside phosphorylase (Deoxyguanosine), EC 2.4.2.4
   Deoxyguanosine + Phosphate <=> 2-Deoxy-D-ribose 1-phosphate + Guanine  (cytosol)
   Genes: WP_027124166.1

11. Purine-nucleoside phosphorylase (Deoxyinosine), EC 2.4.2.4
   Deoxyinosine + Phosphate <=> 2-Deoxy-D-ribose 1-phosphate + Hypoxanthine  (cytosol)
   Genes: WP_027124166.1

12. Thymidine phosphorylase, EC 2.4.2.4
   Phosphate + Thymidine <=> 2-Deoxy-D-ribose 1-phosphate + Thymine  (cytosol)
   Genes: WP_027124164.1

13. Hypoxanthine phosphoribosyltransferase (Hypoxanthine), EC 2.4.2.8
   Hypoxanthine + 5-Phospho-alpha-D-ribose 1-diphosphate => IMP + Diphosphate  (cytosol)
   Genes: WP_081794279.1

14. Purine-nucleoside phosphorylase (Inosine), EC 2.4.2.15
   Inosine + Phosphate <=> Hypoxanthine + Alpha-D-Ribose 1-phosphate  (cytosol)
   Genes: WP_027124166.1

15. Purine-nucleoside phosphorylase (Guanosine), EC 2.4.2.15
   Guanosine + Phosphate <=> Guanine + Alpha-D-Ribose 1-phosphate  (cytosol)
   Genes: WP_027124166.1

16. Guanine phosphoribosyltransferase, EC 2.4.2.8
   Guanine + 5-Phospho-alpha-D-ribose 1-diphosphate => GMP + Diphosphate  (cytosol)
   Genes: WP_081794279.1 or WP_081794306.1

17. Guanylate kinase (GMP:ATP), EC 2.7.4.8
   ATP + GMP <=> ADP + GDP  (cytosol)
   Genes: WP_027124187.1

18. Purine-nucleoside phosphorylase (Xanthosine), EC 2.4.2.1
   Phosphate + Xanthosine <=> Alpha-D-Ribose 1-phosphate + Xanthine  (cytosol)
   Genes: WP_027124166.1

19. Uracil phosphoribosyltransferase, EC 2.4.2.9
   5-Phospho-alpha-D-ribose 1-diphosphate + Uracil => Diphosphate + UMP  (cytosol)
   Genes: WP_027124225.1

20. UMP kinase, EC 2.7.4.4
   ATP + UMP <=> ADP + UDP  (cytosol)
   Genes: WP_027123875.1 or WP_036448684.1

21. Uridine kinase  ATPUridine, EC 2.7.1.48
   ATP + Uridine => ADP + H+ + UMP  (cytosol)
   Genes: WP_036448637.1

22. Uridine kinase (GTP:Uridine), EC 2.7.1.48
   GTP + Uridine => GDP + H+ + UMP  (cytosol)
   Genes: WP_036448637.1

23. ATP:cytidine 5'-phosphotransferase, EC 2.7.1.48
   ATP + Cytidine => ADP + CMP + H+  (cytosol)
   Genes: WP_036448637.1

24. Cytidine kinase (GTP), EC 2.7.1.48
   Cytidine + GTP => CMP + GDP + H+  (cytosol)
   Genes: WP_036448637.1

25. Cytidylate kinase (CMP), EC 2.7.4.25
   ATP + CMP <=> ADP + CDP  (cytosol)
   Genes: WP_027123875.1 or WP_036448684.1

26. Ribonucleoside-diphosphate reductase (CDP), EC 1.17.4.1
   CDP + Reduced thioredoxin => DCDP + H2O + Oxidized thioredoxin  (cytosol)
   Genes: WP_036448544.1

27. Cytidylate kinase (dCMP), EC 2.7.4.25
   ATP + DCMP <=> ADP + DCDP  (cytosol)
   Genes: WP_027123875.1 or WP_036448684.1

28. Deoxyadenosine deaminase, EC 3.5.4.4
   Deoxyadenosine + H+ + H2O => Deoxyinosine + Ammonium  (cytosol)

29. Deoxyadenylate kinase, EC 2.7.4.3
   ATP + DAMP <=> ADP + DADP  (cytosol)
   Genes: WP_036448945.1

30. Nucleoside-diphosphate kinase (ATP:dADP), EC 2.7.4.6
   ATP + DADP <=> ADP + DATP  (cytosol)

31. Inosine hydrolase, EC 3.2.2.8
   H2O + Inosine => Hypoxanthine + D-Ribose  (cytosol)

32. Nicotinate-nucleotide adenylyltransferase, EC 2.7.7.18
   ATP + H+ + Nicotinate D-ribonucleotide <=> Deamino-NAD+ + Diphosphate  (cytosol)
   Genes: WP_052663079.1

33. 5'-nucleotidase (dCMP), EC 3.1.3.89
   DCMP + H2O => Deoxycytidine + Phosphate  (cytosol)

34. Deoxycytidine deaminase, EC 3.5.4.5
   Deoxycytidine + H+ + H2O => Deoxyuridine + Ammonium  (cytosol)
   Genes: WP_027124163.1

35. Deoxyuridine kinase (ATP:Deoxyuridine), EC 2.7.1.21
   ATP + Deoxyuridine => ADP + DUMP + H+  (cytosol)
   Genes: WP_027123750.1

36. Thymidylate synthase, EC 2.1.1.45
   DUMP + 5,10-Methylenetetrahydrofolate => 7,8-Dihydrofolate + DTMP  (cytosol)
   Genes: WP_027123985.1

37. DTMP kinase, EC 2.7.4.9
   ATP + DTMP <=> ADP + DTDP  (cytosol)
   Genes: WP_036449043.1

38. Nucleoside-diphosphate kinase (ATP:dTDP), EC 2.7.4.6
   ATP + DTDP <=> ADP + DTTP  (cytosol)

39. Uridylate kinase (dUMP), EC 2.7.4.9
   ATP + DUMP <=> ADP + DUDP  (cytosol)
   Genes: WP_027123875.1 or WP_036448684.1 or WP_036449043.1

40. Nucleoside-diphosphate kinase (ATP:dUDP), EC 2.7.4.6
   ATP + DUDP <=> ADP + DUTP  (cytosol)

41. 5'-nucleotidase (CMP), EC 3.1.3.91
   CMP + H2O => Cytidine + Phosphate  (periplasm)

42. Nucleoside-triphosphatase (ITP), EC 3.6.1.5
   H2O + ITP => H+ + IDP + Phosphate  (cytosol)
   Genes: WP_027124184.1

43. Nucleoside-triphosphatase (GTP), EC 3.6.5.6
   GTP + H2O => GDP + H+ + Phosphate  (cytosol)
   Genes: WP_027124184.1

44. Nucleoside-triphosphatase (CTP), EC 3.6.1.5
   CTP + H2O => CDP + H+ + Phosphate  (cytosol)
   Genes: WP_027124184.1

45. Ribonucleoside-diphosphate reductase (ADP), EC 1.17.4.1
   ADP + Reduced thioredoxin => DADP + H2O + Oxidized thioredoxin  (cytosol)
   Genes: WP_036448544.1

46. Ribonucleoside-diphosphate reductase (GDP), EC 1.17.4.1
   GDP + Reduced thioredoxin => DGDP + H2O + Oxidized thioredoxin  (cytosol)
   Genes: WP_036448544.1

47. Deoxyguanylate kinase (dGMP:ATP), EC 2.7.4.8
   ATP + DGMP <=> ADP + DGDP  (cytosol)
   Genes: WP_027124187.1

48. Nucleoside-diphosphate kinase (ATP:dGDP), EC 2.7.4.6
   ATP + DGDP <=> ADP + DGTP  (cytosol)

49. Nucleoside triphosphate pyrophosphorylase (dgtp), EC 3.6.1.19
   DGTP + H2O => DGMP + H+ + Diphosphate  (cytosol)

50. 5'-nucleotidase (dGMP), EC 3.1.3.89
   DGMP + H2O => Deoxyguanosine + Phosphate  (cytosol)

51. Ribonucleoside-diphosphate reductase (UDP), EC 1.17.4.1
   Reduced thioredoxin + UDP => DUDP + H2O + Oxidized thioredoxin  (cytosol)
   Genes: WP_036448544.1

52. Ribonucleoside triphosphate reductase  ATP, EC 1.17.4.2
   ATP + Reduced thioredoxin => DATP + H2O + Oxidized thioredoxin  (cytosol)
   Genes: WP_027123942.1

53. Ribonucleoside triphosphate reductase  GTP, EC 1.17.4.2
   GTP + Reduced thioredoxin => DGTP + H2O + Oxidized thioredoxin  (cytosol)
   Genes: WP_027123942.1

54. Ribonucleoside triphosphate reductase  CTP, EC 1.17.4.2
   CTP + Reduced thioredoxin => DCTP + H2O + Oxidized thioredoxin  (cytosol)
   Genes: WP_027123942.1

55. Ribonucleoside triphosphate reductase  UTP, EC 1.17.4.2
   Reduced thioredoxin + UTP => DUTP + H2O + Oxidized thioredoxin  (cytosol)
   Genes: WP_027123942.1

56. Thymidine kinase (ATP:thymidine), EC 2.7.1.21
   ATP + Thymidine => ADP + DTMP + H+  (cytosol)
   Genes: WP_027123750.1

Genes: WP_036448945.1, WP_081794306.1, WP_027124163.1, WP_036448637.1, WP_027123875.1, WP_036448684.1, WP_027124187.1, WP_036449043.1, WP_027123750.1, WP_027124164.1, WP_027124166.1, WP_081794279.1, WP_052663079.1, WP_027124184.1, WP_036448544.1, WP_027123942.1, WP_027123985.1, WP_027124225.1

Subsystem: Nucleotide Salvage Pathway